Toluene degradation - Microbacterium schleiferi
KEGG pathway msf00623
Organism: Microbacterium schleiferi (Prokaryotes > Bacteria > Actinomycetota > Microbacterium)
The steps and any description are KEGG's general ones. This genome's genes are matched to them by orthology.
Class: Metabolism > Xenobiotics biodegradation and metabolism

## Reactions
- Benzaldehyde => Benzoate. Benzaldehyde + NAD+ + H2O <=> Benzoate + NADH + H+ (R01419, EC 1.2.1.28). Catalysed by benzaldehyde dehydrogenase (NAD): IT882_14740.
- 3-Hydroxybenzaldehyde => 3-Hydroxybenzoate. 3-Hydroxybenzaldehyde + NAD+ + H2O <=> 3-Hydroxybenzoate + NADH + H+ (R07667, EC 1.2.1.28). Catalysed by benzaldehyde dehydrogenase (NAD): IT882_14740.
- 4-Hydroxybenzaldehyde => 4-Hydroxybenzoate. 4-Hydroxybenzaldehyde + NAD+ + H2O <=> 4-Hydroxybenzoate + NADH + H+ (R01293, EC 1.2.1.28). Catalysed by benzaldehyde dehydrogenase (NAD): IT882_14740.
